TRNA-queuosine biosynthesis in Stenomitos frigidus ULC18

Class: tRNA modification. Proteins placed by automatic annotation (unreviewed entries).

Member: preQ1 synthase (EC 1.7.1.13). Genes: queF (C7B82_21405, A0A2T1DZQ4)
  7-aminomethyl-7-carbaguanine + 2 NADP(+) = 7-cyano-7-carbaguanine + 2 NADPH + 3 H(+) [RHEA:13409]
Member: tRNA-guanosine(34) preQ1 transglycosylase (EC 2.4.2.29). Genes: tgt (C7B82_20890, A0A2T1E016)
  7-aminomethyl-7-carbaguanine + guanosine(34) in tRNA = 7-aminomethyl-7-carbaguanosine(34) in tRNA + guanine [RHEA:24104]
Member: S-adenosylmethionine:tRNA ribosyltransferase-isomerase (EC 2.4.99.17). Genes: queA (C7B82_30250, A0A2T1DST2)
  7-aminomethyl-7-carbaguanosine(34) in tRNA + S-adenosyl-L-methionine = epoxyqueuosine(34) in tRNA + adenine + L-methionine + 2 H(+) [RHEA:32155]
Member: epoxyqueuosine reductase (EC 1.17.99.6). Genes: queG (C7B82_18985, A0A2T1E1T8)
  epoxyqueuosine(34) in tRNA + AH2 = queuosine(34) in tRNA + A + H2O [RHEA:32159]
